Coenzyme metabolism > phylloquinone biosynthesis > salvage phytyl-diphosphate biosynthesis
Zoysia japonica ssp. nagirizaki, MapMan bin assignment (PLAZA 5.0)

Identifier: 7.14.1
Parent bin: Coenzyme metabolism > phylloquinone biosynthesis
Child terms with annotated genes: Coenzyme metabolism > phylloquinone biosynthesis > salvage phytyl-diphosphate biosynthesis > phytyl-phosphate kinase (VTE6) (2)

Coenzyme metabolism > phylloquinone biosynthesis > salvage phytyl-diphosphate biosynthesis > phytyl-phosphate kinase (VTE6) (2):
Zjn_sc00011.1.g02280.1.sm.mkhc, Zjn_sc00029.1.g04840.1.sm.mkhc
